Glycerolipid metabolism - Bradyrhizobium daqingense
KEGG pathway bdg00561
Organism: Bradyrhizobium daqingense (Prokaryotes > Bacteria > Alphaproteobacteria > Bradyrhizobium)
The steps and any description are KEGG's general ones. This genome's genes are matched to them by orthology.
Only part of this genome's gene assignments is listed here.
Class: Metabolism > Lipid metabolism

[Reactions]
Glycerol => sn-Glycerol 3-phosphate. ATP + Glycerol <=> ADP + sn-Glycerol 3-phosphate (R00847, EC 2.7.1.30). Catalysed by glycerol kinase: glpK (LPJ38_00520).
Acyl phosphate + sn-Glycerol 3-phosphate => 1-Acyl-sn-glycerol 3-phosphate. Acyl phosphate + sn-Glycerol 3-phosphate <=> 1-Acyl-sn-glycerol 3-phosphate + Orthophosphate (R12241, EC 2.3.1.275). Catalysed by acyl phosphate:glycerol-3-phosphate acyltransferase: plsY (LPJ38_27520).
D-Glyceraldehyde <=> D-Glycerate. D-Glyceraldehyde + NAD+ + H2O <=> D-Glycerate + NADH + H+ (R01752, EC 1.2.1.3). Catalysed by aldehyde dehydrogenase (NAD+): LPJ38_10000, LPJ38_17155, LPJ38_21060.
D-Glycerate => 2-Phospho-D-glycerate. D-Glycerate + ATP <=> 2-Phospho-D-glycerate + ADP (R08572, EC 2.7.1.165). Catalysed by glycerate 2-kinase: LPJ38_00615.
Acyl-[acyl-carrier protein] => Acyl phosphate. Acyl-[acyl-carrier protein] + Orthophosphate <=> Acyl phosphate + Acyl-carrier protein (R12240, EC 2.3.1.274). Catalysed by phosphate acyltransferase: plsX (LPJ38_27150).
